Peroxisomal fatty acid beta-oxidation in Phaeomoniella chlamydospora

Class: Lipid metabolism. Proteins placed by automatic annotation (unreviewed entries).

Member: acyl-CoA oxidase (EC 1.3.3.6). Genes: UCRPC4_g00467 (A0A0G2HJZ0)
  a 2,3-saturated acyl-CoA + O2 = a (2E)-enoyl-CoA + H2O2 [RHEA:38959]
